Fanconi anemia pathway - Nyctereutes procyonoides (raccoon dog)
KEGG pathway npo03460
Organism: Nyctereutes procyonoides (raccoon dog) (Eukaryotes > Animals > Mammals > Carnivora)
The steps and any description are KEGG's general ones. This genome's genes are matched to them by orthology.
Class: Genetic Information Processing > Replication and repair

The Fanconi anemia pathway is required for the efficient repair of damaged DNA, especially interstrand cross-links (ICLs). DNA ICL is directly recognized by FANCM and associated proteins, that recruit the FA core complex. The FA core complex monoubiquitinates FANCD2 and FANCI. The monoubiquitinated FANCD2/FANCI becomes an active form and interacts with a series of DNA repair proteins and facilitates downstream repair pathways. Fanconi anemia is caused by mutations in one of at least 13 FA genes and is characterized by congenital growth abnormalities, bone marrow failure and cancer predisposition.

Interactions and regulation (reference wiring, genes placed by orthology)
* Key: -> activation, -| inhibition, => induced expression, =| repressed expression, --- binding, -+- dissociation, ..> indirect effect, -/- lost interaction, ... state change.
* The complex of ATRIP + ATR phosphorylates FANCM, FANCA, FANCG and FANCI
* FANCM --- FAAP24; CENPS/CENPX
* FAAP24 --- TELO2
* TELO2 -> ATR
* ATR phosphorylates BRCA1
* the complex of USP1 + WDR48 -| FANCL
* The complex of FANCM + FANCG + FANCL + FAAP100 + FANCA + FANCB + UBE2T + CENPS/CENPX + FANCC + FAAP24 + HES1 + FANCE + FANCF ubiquitinates FANCI and FANCD2
* FANCD2 -> BRCA2; FAN1
* BRCA2 -> RAD51
* FAN1 -> the complex of MLH1/129505236 [MLH1] + PMS2
* the complex of BLM + RMI1 + RMI2 + TOP3A/TOP3B --- FANCM; RPA1 group (RPA1, RPA2, RPA3, 129495037 [RPA3])
* BRIP1 --- the complex of PALB2 + BRCA2
* BRIP1 -> the complex of MLH1/129505236 [MLH1] + PMS2
* the complex of PALB2 + BRCA2 -> RAD51C

Genes
* REV3L (129512919): LOW QUALITY PROTEIN: DNA polymerase zeta catalytic subunit [K02350; EC 2.7.7.7]
* TOP3A (129497259): DNA topoisomerase 3-alpha [K03165; EC 5.6.2.1]
* TOP3B (129508009): DNA topoisomerase 3-beta-1 [K03165; EC 5.6.2.1]
* POLH (129512563): DNA polymerase eta isoform X1 [K03509; EC 2.7.7.7]
* 129495497: DNA polymerase iota-like isoform X1 [K03510; EC 2.7.7.7]
* 129514539: DNA polymerase iota-like isoform X1 [K03510; EC 2.7.7.7]
* POLK (129521032): DNA polymerase kappa isoform X1 [K03511; EC 2.7.7.7]
* REV1 (129511357): LOW QUALITY PROTEIN: DNA repair protein REV1 [K03515; EC 2.7.7.-]
* RAD51 (129504185): DNA repair protein RAD51 homolog 1 [K04482]
* HES1 (129507385): transcription factor HES-1 [K06054]
* ATR (129507041): serine/threonine-protein kinase ATR isoform X1 [K06640; EC 2.7.11.1]
* RPA1 (129516864): replication protein A 70 kDa DNA-binding subunit [K07466]
* 129505236: DNA mismatch repair protein Mlh1-like [K08734]
* MLH1 (129507335): DNA mismatch repair protein Mlh1 [K08734]
* BRCA2 (129504631): breast cancer type 2 susceptibility protein isoform X1 [K08775]
* MUS81 (129503062): crossover junction endonuclease MUS81 isoform X1 [K08991; EC 3.1.22.-]
* SLX4 (129520136): structure-specific endonuclease subunit SLX4 [K10484]
* BRCA1 (129508022): breast cancer type 1 susceptibility protein isoform X1 [K10605; EC 2.3.2.27]
* FANCL (129511467): E3 ubiquitin-protein ligase FANCL [K10606; EC 2.3.2.27]
* RPA2 (129513926): replication protein A 32 kDa subunit [K10739]
* 129495037: replication protein A 14 kDa subunit-like [K10740]
* RPA3 (129498112): replication protein A 14 kDa subunit [K10740]
* ERCC4 (129519690): DNA repair endonuclease XPF [K10848; EC 3.1.-.-]
* ERCC1 (129500641): DNA excision repair protein ERCC-1 isoform X1 [K10849]
* PMS2 (129519954): mismatch repair endonuclease PMS2 isoform X1 [K10858]
* RAD51C (129504614): DNA repair protein RAD51 homolog 3 isoform X1 [K10870]
* EME1 (129508930): crossover junction endonuclease EME1 isoform X1 [K10882; EC 3.1.22.-]
* EME2 (129519826): probable crossover junction endonuclease EME2 [K10883]
* FANCA (129496783): Fanconi anemia group A protein isoform X1 [K10888]
* FANCB (129518749): Fanconi anemia group B protein [K10889]
* FANCC (129500934): Fanconi anemia group C protein [K10890]
* FANCD2 (129522317): Fanconi anemia group D2 protein isoform X1 [K10891]
* FANCE (129513016): Fanconi anemia group E protein isoform X1 [K10892]
* FANCF (129504753): Fanconi anemia group F protein [K10893]
* FANCG (129494855): Fanconi anemia group G protein isoform X1 [K10894]
* FANCI (129510266): Fanconi anemia group I protein [K10895]
* FANCM (129499571): Fanconi anemia group M protein [K10896]
* PALB2 (129519970): partner and localizer of BRCA2 isoform X1 [K10897]
* FAAP24 (129500566): Fanconi anemia core complex-associated protein 24 isoform X1 [K10898]
* BLM (129510514): recQ-like DNA helicase BLM isoform X1 [K10901; EC 5.6.2.4]
* ATRIP (129521711): ATR-interacting protein isoform X1 [K10905]
* RMI1 (129499945): recQ-mediated genome instability protein 1 isoform X1 [K10990]
* FAAP100 (129503460): Fanconi anemia core complex-associated protein 100 [K10993]
* TELO2 (129520114): telomere length regulation protein TEL2 homolog isoform X1 [K11137]
* CENPS (129513333): centromere protein S isoform X1 [K11511]
* USP1 (129496712): ubiquitin carboxyl-terminal hydrolase 1 [K11832; EC 3.4.19.12]
* UBE2T (129506057): ubiquitin-conjugating enzyme E2 T [K13960; EC 2.3.2.23]
* SLX1A (129519655): structure-specific endonuclease subunit SLX1 isoform X1 [K15078; EC 3.6.1.-]
* CENPX (129516528): centromere protein X [K15360]
* WDR48 (129507214): WD repeat-containing protein 48 isoform X1 [K15361]
* BRIP1 (129509573): Fanconi anemia group J protein [K15362; EC 5.6.2.3]
* FAN1 (129510111): fanconi-associated nuclease 1 isoform X1 [K15363; EC 3.1.21.-, 3.1.4.1]
* RMI2 (129519637): recQ-mediated genome instability protein 2 [K15365]
* 129510188: LOW QUALITY PROTEIN: DNA polymerase nu-like [K16618; EC 2.7.7.7]
